Tetrahydrofolate biosynthesis in Anaplasma phagocytophilum str. HZ

Class: Cofactor biosynthesis. Proteins placed by automatic annotation (unreviewed entries).

Sub-pathway: 7,8-dihydrofolate from 2-amino-4-hydroxy-6-hydroxymethyl-7,8-dihydropteridine diphosphate and 4-aminobenzoate
Step 1 of 2: dihydropteroate synthase (EC 2.5.1.15). Genes: folP (APH_0254, Q2GL82)
  (7,8-dihydropterin-6-yl)methyl diphosphate + 4-aminobenzoate = 7,8-dihydropteroate + diphosphate [RHEA:19949]
Step 2 of 2: tetrahydrofolate synthase (EC 6.3.2.17); dihydrofolate synthase (EC 6.3.2.12). Genes: folC (APH_0747, Q2GJX5)
  (6S)-5,6,7,8-tetrahydrofolyl-(gamma-L-Glu)(n) + L-glutamate + ATP = (6S)-5,6,7,8-tetrahydrofolyl-(gamma-L-Glu)(n+1) + ADP + phosphate + H(+) [RHEA:10580]
  7,8-dihydropteroate + L-glutamate + ATP = 7,8-dihydrofolate + ADP + phosphate + H(+) [RHEA:23584]
  10-formyltetrahydrofolyl-(gamma-L-Glu)(n) + L-glutamate + ATP = 10-formyltetrahydrofolyl-(gamma-L-Glu)(n+1) + ADP + phosphate + H(+) [RHEA:51904]
  (6R)-5,10-methylenetetrahydrofolyl-(gamma-L-Glu)(n) + L-glutamate + ATP = (6R)-5,10-methylenetetrahydrofolyl-(gamma-L-Glu)(n+1) + ADP + phosphate + H(+) [RHEA:51912]

Not placed at a step:
Other members. Genes: folK (APH_0212, Q2GLB8)
